NAD(+) biosynthesis in Geodermatophilus normandii

Class: Cofactor biosynthesis. Proteins placed by automatic annotation (unreviewed entries).

Sub-pathway: NAD(+) from deamido-NAD(+) (L-Gln route)
Step 1 of 1: NAD(+) synthase (glutamine-hydrolyzing) (EC 6.3.5.1). Genes: nadE (JD79_04012, A0A317QPU7)
  deamido-NAD(+) + L-glutamine + ATP + H2O = L-glutamate + AMP + diphosphate + NAD(+) + H(+) [RHEA:24384]

Sub-pathway: iminoaspartate from L-aspartate (oxidase route)
Step 1 of 1: L-aspartate oxidase (EC 1.4.3.16). Genes: JD79_00698 (A0A317QFN4)
  L-aspartate + O2 = iminosuccinate + H2O2 [RHEA:25876]

Sub-pathway: nicotinate D-ribonucleotide from nicotinate
Step 1 of 1: nicotinate phosphoribosyltransferase (EC 6.3.4.21). Genes: JD79_00094 (A0A317QBC5)
  5-phospho-alpha-D-ribose 1-diphosphate + nicotinate + ATP + H2O = nicotinate beta-D-ribonucleotide + ADP + phosphate + diphosphate [RHEA:36163]

Sub-pathway: quinolinate from L-kynurenine
Step 2 of 3: kynureninase (EC 3.7.1.3). Genes: kynU (JD79_04424, A0A317QRH0)
  L-kynurenine + H2O = anthranilate + L-alanine + H(+) [RHEA:16813]
  3-hydroxy-L-kynurenine + H2O = 3-hydroxyanthranilate + L-alanine + H(+) [RHEA:25143]

Sub-pathway: nicotinate D-ribonucleotide from quinolinate
Step 1 of 1: nicotinate-nucleotide diphosphorylase (carboxylating) (EC 2.4.2.19). Genes: JD79_00697 (A0A317QEX7)
  nicotinate beta-D-ribonucleotide + CO2 + diphosphate = quinolinate + 5-phospho-alpha-D-ribose 1-diphosphate + 2 H(+) [RHEA:12733]

Not placed at a step:
Other members. Genes: JD79_04083 (A0A317QQ12)
